# Arginine and proline metabolism - Komagataeibacter xylinus
KEGG pathway gxl00330
Organism: Komagataeibacter xylinus (Prokaryotes > Bacteria > Alphaproteobacteria > Komagataeibacter)
The steps and any description are KEGG's general ones. This genome's genes are matched to them by orthology.
Class: Metabolism > Amino acid metabolism

Proline biosynthesis, glutamate => proline (module M00015, complete in this genome):
1) L-Glutamate => L-Glutamyl 5-phosphate. ATP + L-Glutamate <=> ADP + L-Glutamyl 5-phosphate (R00239, EC 2.7.2.11). Catalysed by glutamate 5-kinase: H845_1963.
2) L-Glutamyl 5-phosphate => L-Glutamate 5-semialdehyde. L-Glutamate 5-semialdehyde + Orthophosphate + NADP+ <=> L-Glutamyl 5-phosphate + NADPH + H+ (R03313, EC 1.2.1.41). Catalysed by glutamate-5-semialdehyde dehydrogenase: H845_2796.
3) L-Glutamate 5-semialdehyde <=> (S)-1-Pyrroline-5-carboxylate. L-Glutamate 5-semialdehyde <=> (S)-1-Pyrroline-5-carboxylate + H2O (R03314). Non-enzymatic.
4) (S)-1-Pyrroline-5-carboxylate <=> L-Proline. L-Proline + NADP+ <=> (S)-1-Pyrroline-5-carboxylate + NADPH + H+ (R01251, EC 1.5.1.2). Catalysed by pyrroline-5-carboxylate reductase: H845_2809.

Proline degradation, proline => glutamate (module M00970, complete in this genome):
1) L-Proline => (S)-1-Pyrroline-5-carboxylate. L-Proline + Quinone <=> (S)-1-Pyrroline-5-carboxylate + Hydroquinone (R01253, EC 1.5.5.2). Catalysed by RHH-type transcriptional regulator, proline utilization regulon repressor / proline dehydrogenase / delta 1-pyrroline-5-carboxylate dehydrogenase: H845_1608.
2) (S)-1-Pyrroline-5-carboxylate <=> L-Glutamate 5-semialdehyde. L-Glutamate 5-semialdehyde <=> (S)-1-Pyrroline-5-carboxylate + H2O (R03314). Non-enzymatic.
3) L-Glutamate 5-semialdehyde => L-Glutamate. L-Glutamate 5-semialdehyde + NADP+ + H2O <=> L-Glutamate + NADPH + H+ (R13148, EC 1.2.1.88). Catalysed by RHH-type transcriptional regulator, proline utilization regulon repressor / proline dehydrogenase / delta 1-pyrroline-5-carboxylate dehydrogenase: H845_1608.

Polyamine biosynthesis, arginine => agmatine => putrescine => spermidine (module M00133, partly present):
1) L-Arginine => Agmatine. Reaction R00566. No gene is listed for this step.
2) Agmatine => Putrescine. Reaction R01157. No gene is listed for this step.
3) New starting compound: S-Adenosyl-L-methionine => S-Adenosylmethioninamine. S-Adenosyl-L-methionine + H+ <=> S-Adenosylmethioninamine + CO2 (R00178, EC 4.1.1.50). Catalysed by S-adenosylmethionine decarboxylase: H845_384.
4) S-Adenosylmethioninamine + Putrescine => Spermidine. S-Adenosylmethioninamine + Putrescine <=> 5'-Methylthioadenosine + Spermidine (R01920, EC 2.5.1.16). Catalysed by spermidine synthase: H845_385.

GABA biosynthesis, eukaryotes, putrescine => GABA (module M00135, partly present):
1) Putrescine => N-Acetylputrescine. Reaction R01156. No gene is listed for this step.
2) N-Acetylputrescine => N4-Acetylaminobutanal. N-Acetylputrescine + H2O + Oxygen <=> N4-Acetylaminobutanal + Ammonia + Hydrogen peroxide (R04025, EC 1.4.3.4). Catalysed by monoamine oxidase: H845_1285.
3) N4-Acetylaminobutanal => 4-Acetamidobutanoate. N4-Acetylaminobutanal + NAD+ + H2O <=> 4-Acetamidobutanoate + NADH + H+ (R05050, EC 1.2.1.3). Catalysed by aldehyde dehydrogenase (NAD+): H845_1157.
4) 4-Acetamidobutanoate => 4-Aminobutanoate. Reaction R01987. No gene is listed for this step.

Further reactions:
  (S)-1-Pyrroline-5-carboxylate <=> L-Proline. L-Proline + NAD+ <=> (S)-1-Pyrroline-5-carboxylate + NADH + H+ (R01248, EC 1.5.1.2). Catalysed by pyrroline-5-carboxylate reductase: H845_2809.
  L-Ornithine => Putrescine. L-Ornithine <=> Putrescine + CO2 (R00670, EC 4.1.1.17). Catalysed by ornithine decarboxylase: H845_3055.
  4-Guanidinobutanamide => 4-Guanidinobutanoate. 4-Guanidinobutanamide + H2O <=> 4-Guanidinobutanoate + Ammonia (R03180, EC 3.5.1.4). Catalysed by amidase: H845_1206.
  4-Aminobutyraldehyde => 4-Aminobutanoate. 4-Aminobutyraldehyde + NADP+ + H2O <=> 4-Aminobutanoate + NADPH + H+ (R01986, EC 1.2.1.3). Catalysed by aldehyde dehydrogenase (NAD+): H845_1157.
  4-Aminobutyraldehyde => 4-Aminobutanoate. 4-Aminobutyraldehyde + NAD+ + H2O <=> 4-Aminobutanoate + NADH + H+ (R02549, EC 1.2.1.3). Catalysed by aldehyde dehydrogenase (NAD+): H845_1157.
  Spermidine => 4-Aminobutyraldehyde. Spermidine + Oxygen + H2O <=> 1,3-Diaminopropane + 4-Aminobutyraldehyde + Hydrogen peroxide (R01914, EC 1.5.99.6). Catalysed by spermidine dehydrogenase: H845_1155, H845_1156.
  Spermidine => 4-Aminobutyraldehyde. Spermidine + Acceptor + H2O <=> 1,3-Diaminopropane + 4-Aminobutyraldehyde + Reduced acceptor (R01915, EC 1.5.99.6). Catalysed by spermidine dehydrogenase: H845_1155, H845_1156.
  Creatinine <=> Creatine. Creatinine + H2O <=> Creatine (R01884, EC 3.5.2.10). Catalysed by creatinine amidohydrolase: H845_1281.
  L-Glutamate 5-semialdehyde => L-Glutamate. L-Glutamate 5-semialdehyde + NAD+ + H2O <=> L-Glutamate + NADH + H+ (R00245, EC 1.2.1.88). Catalysed by RHH-type transcriptional regulator, proline utilization regulon repressor / proline dehydrogenase / delta 1-pyrroline-5-carboxylate dehydrogenase: H845_1608.
  (S)-1-Pyrroline-5-carboxylate => L-Glutamate. (S)-1-Pyrroline-5-carboxylate + NAD+ + 2 H2O <=> L-Glutamate + NADH + H+ (R00707, EC 1.2.1.88). Catalysed by RHH-type transcriptional regulator, proline utilization regulon repressor / proline dehydrogenase / delta 1-pyrroline-5-carboxylate dehydrogenase: H845_1608.
  L-1-Pyrroline-3-hydroxy-5-carboxylate => Hydroxyproline. Hydroxyproline + NAD+ <=> L-1-Pyrroline-3-hydroxy-5-carboxylate + NADH + H+ (R03291, EC 1.5.1.2). Catalysed by pyrroline-5-carboxylate reductase: H845_2809.
  L-1-Pyrroline-3-hydroxy-5-carboxylate => Hydroxyproline. Hydroxyproline + NADP+ <=> L-1-Pyrroline-3-hydroxy-5-carboxylate + NADPH + H+ (R03293, EC 1.5.1.2). Catalysed by pyrroline-5-carboxylate reductase: H845_2809.
  L-4-Hydroxyglutamate semialdehyde => L-erythro-4-Hydroxyglutamate. L-erythro-4-Hydroxyglutamate + NADH + H+ <=> L-4-Hydroxyglutamate semialdehyde + NAD+ + H2O (R05051, EC 1.2.1.88). Catalysed by RHH-type transcriptional regulator, proline utilization regulon repressor / proline dehydrogenase / delta 1-pyrroline-5-carboxylate dehydrogenase: H845_1608.
  L-erythro-4-Hydroxyglutamate => (4R)-4-Hydroxy-2-oxoglutarate. L-erythro-4-Hydroxyglutamate + 2-Oxoglutarate <=> (4R)-4-Hydroxy-2-oxoglutarate + L-Glutamate (R05052, EC 2.6.1.1). Catalysed by aspartate aminotransferase: H845_2119, H845_2120, H845_1427.
  L-1-Pyrroline-3-hydroxy-5-carboxylate => L-erythro-4-Hydroxyglutamate. L-1-Pyrroline-3-hydroxy-5-carboxylate + NAD+ + 2 H2O <=> L-erythro-4-Hydroxyglutamate + NADH + H+ (R04444, EC 1.2.1.88). Catalysed by RHH-type transcriptional regulator, proline utilization regulon repressor / proline dehydrogenase / delta 1-pyrroline-5-carboxylate dehydrogenase: H845_1608.
  L-1-Pyrroline-3-hydroxy-5-carboxylate => L-erythro-4-Hydroxyglutamate. L-1-Pyrroline-3-hydroxy-5-carboxylate + NADP+ + 2 H2O <=> L-erythro-4-Hydroxyglutamate + NADPH + H+ (R04445, EC 1.2.1.88). Catalysed by RHH-type transcriptional regulator, proline utilization regulon repressor / proline dehydrogenase / delta 1-pyrroline-5-carboxylate dehydrogenase: H845_1608.
  1-Pyrroline-2-carboxylate => L-Proline. L-Proline + NAD+ <=> 1-Pyrroline-2-carboxylate + NADH + H+ (R01246, EC 1.5.1.1). Catalysed by 1-piperideine-2-carboxylate/1-pyrroline-2-carboxylate reductase [NAD(P)H]: H845_2323.
  1-Pyrroline-2-carboxylate => L-Proline. L-Proline + NADP+ <=> 1-Pyrroline-2-carboxylate + NADPH + H+ (R01249, EC 1.5.1.1). Catalysed by 1-piperideine-2-carboxylate/1-pyrroline-2-carboxylate reductase [NAD(P)H]: H845_2323.
  Peptide => L-Proline. Peptide + H2O <=> L-Proline + Peptide (R00135, EC 3.4.11.5). Catalysed by proline iminopeptidase: H845_354.

Modules complete in this genome:
  Proline biosynthesis, glutamate => proline (M00015)
  Proline degradation, proline => glutamate (M00970)
